Wybutosine-tRNA(Phe) biosynthesis in Gossypium gossypioides

Class: tRNA modification. Proteins placed by automatic annotation (unreviewed entries).

Member: tRNA 4-demethylwyosine synthase (AdoMet-dependent) (EC 4.1.3.44). Genes: Gogos_017976 (A0A7J9BCI8)
  N(1)-methylguanosine(37) in tRNA(Phe) + pyruvate + S-adenosyl-L-methionine = 4-demethylwyosine(37) in tRNA(Phe) + 5'-deoxyadenosine + L-methionine + CO2 + H2O [RHEA:36347]
Member: tRNA(Phe) 7-[(3-amino-3-carboxypropyl)-4-demethylwyosine(37)-N(4)]-methyltransferase (EC 2.1.1.282); tRNA(Phe) (4-demethylwyosine(37)-C(7)) aminocarboxypropyltransferase (EC 2.5.1.114). Genes: Gogos_008227 (A0A7J9CB69)
  4-demethyl-7-[(3S)-3-amino-3-carboxypropyl]wyosine(37) in tRNA(Phe) + S-adenosyl-L-methionine = 7-[(3S)-3-amino-3-carboxypropyl]wyosine(37) in tRNA(Phe) + S-adenosyl-L-homocysteine + H(+) [RHEA:36635]
  4-demethylwyosine(37) in tRNA(Phe) + S-adenosyl-L-methionine = 4-demethyl-7-[(3S)-3-amino-3-carboxypropyl]wyosine(37) in tRNA(Phe) + S-methyl-5'-thioadenosine + H(+) [RHEA:36355]
